# Chromatin organisation > post-translational histone modification > PRC1 bifunctional histone ubiquitination and methylation reader complex > associated factors

Organism: Calamus simplicifolius
Source: MapMan bin assignment (PLAZA 5.0)

Chromatin organisation > post-translational histone modification > PRC1 bifunctional histone ubiquitination and methylation reader complex > associated factors > methylation reader (SHL/EBS) (8):
CALSI_Maker00025347, CALSI_Maker00044495, CALSI_Maker00017483, CALSI_Maker00008486, CALSI_Maker00001418, CALSI_Maker00009943, CALSI_Maker00027145, CALSI_Maker00017414

Chromatin organisation > post-translational histone modification > PRC1 bifunctional histone ubiquitination and methylation reader complex > associated factors > methylation reader (Alfin) (11):
CALSI_Maker00021016, CALSI_Maker00001637, CALSI_Maker00039618, CALSI_Maker00029437, CALSI_Maker00042037, CALSI_Maker00043156, CALSI_Maker00041065, CALSI_Maker00010025, CALSI_Maker00001190, CALSI_Maker00042768, CALSI_Maker00024427

Chromatin organisation > post-translational histone modification > PRC1 bifunctional histone ubiquitination and methylation reader complex > associated factors > regulatory protein (VAL) (5):
CALSI_Maker00039300 CALSI_Maker00036478 CALSI_Maker00006201 CALSI_Maker00008220 CALSI_Maker00027503

Identifier: 12.3.6.2
Parent bin: Chromatin organisation > post-translational histone modification > PRC1 bifunctional histone ubiquitination and methylation reader complex
Child terms with annotated genes: Chromatin organisation > post-translational histone modification > PRC1 bifunctional histone ubiquitination and methylation reader complex > associated factors > methylation reader (SHL/EBS) (8); Chromatin organisation > post-translational histone modification > PRC1 bifunctional histone ubiquitination and methylation reader complex > associated factors > methylation reader (Alfin) (11); Chromatin organisation > post-translational histone modification > PRC1 bifunctional histone ubiquitination and methylation reader complex > associated factors > regulatory protein (VAL) (5)
